Pathway: Ribosome biogenesis in eukaryotes - Papilio polytes (common Mormon)
KEGG pathway ppot03008
Organism: Papilio polytes (common Mormon) (Eukaryotes > Animals > Insects > Lepidoptera)
Projected from a reference pathway through KEGG orthologs, so not all of it need apply to this organism.
Class: Genetic Information Processing > Translation

Genes:
- CkIIbeta (106108023): casein kinase II subunit beta [K03115]
- CkIIalpha (106100690): casein kinase II subunit alpha isoform X1 [K03097; EC 2.7.11.1]
- Mat89Ba (106106458): nucleolar protein 6 [K14544]
- 106101700: ribosomal RNA-processing protein 7 homolog A [K14545]
- 106108978: WD repeat-containing protein 43 [K14546]
- l(3)72Dn (106109845): cirhin [K14548]
- 106104897: U3 small nucleolar RNA-associated protein 15 homolog [K14549]
- l(2)k09022 (106099687): HEAT repeat-containing protein 1 [K14550]
- l(2)05287 (106108631): WD repeat-containing protein 75 [K14552]
- wcd (106103668): U3 small nucleolar RNA-associated protein 18 homolog [K14553]
- 106106305: WD repeat-containing protein 36 [K14554]
- 106106855: transducin beta-like protein 3 [K14555]
- 106106866: WD repeat-containing protein 3 [K14556]
- 106104660: U3 small nucleolar RNA-associated protein 6 homolog [K14557]
- 106105650: periodic tryptophan protein 2 homolog [K14558]
- 106111301: U3 small nucleolar ribonucleoprotein protein MPP10 [K14559]
- 106108047: U3 small nucleolar ribonucleoprotein protein IMP3 [K14560]
- 106105983: U3 small nucleolar ribonucleoprotein protein IMP4 [K14561]
- Fib (106108966): rRNA 2'-O-methyltransferase fibrillarin [K14563; EC 2.1.1.-]
- Nop56 (106105915): nucleolar protein 56 [K14564]
- nop5 (106109959): nucleolar protein 58 [K14565]
- hoip (106101689): NHP2-like protein 1 [K12845]
- Nop60B (106100046): H/ACA ribonucleoprotein complex subunit 4 [K11131; EC 5.4.99.-]
- NHP2 (106106659): H/ACA ribonucleoprotein complex subunit 2-like protein [K11129]
- Gar1 (106110018): probable H/ACA ribonucleoprotein complex subunit 1 [K11128]
- Bka (106106690): rRNA-processing protein FCF1 homolog [K14566]
- 106110905: U3 small nucleolar RNA-associated protein 14 homolog A [K14567]
- drosha (106104397): ribonuclease 3 [K03685; EC 3.1.26.3]
- Nep1 (106108059): ribosomal RNA small subunit methyltransferase NEP1 [K14568; EC 2.1.1.260]
- 106103983: pre-rRNA-processing protein TSR1 homolog [K14569]
- l(1)G0020 (106111123): polycomb protein l(1)G0020 [K14521; EC 2.3.1.-]
- Rtc1 (106108785): probable RNA 3'-terminal phosphate cyclase-like protein [K11108]
- Pop1 (106109785): uncharacterized protein C05D11.9 [K01164; EC 3.1.26.5]
- Pop4 (106108968): ribonuclease P protein subunit p29 [K03538; EC 3.1.26.5]
- Pop5 (106109237): ribonuclease P/MRP protein subunit POP5 [K03537; EC 3.1.26.5]
- Rpp25 (106109187): ribonuclease P protein subunit p25-like protein [K14525; EC 3.1.26.5]
- Rpp20 (106108475): uncharacterized protein LOC106108475 isoform X1 [K14527; EC 3.1.26.5]
- Rpp30 (106103643): ribonuclease P protein subunit p30 [K03539; EC 3.1.26.5]
- 106109881: uncharacterized protein LOC106109881 [K14530; EC 3.1.26.5]
- 106104192: RNA exonuclease 1 homolog [K14570; EC 3.1.-.-]
- Rexo5 (106109815): putative RNA exonuclease NEF-sp isoform X1 [K14570; EC 3.1.-.-]
- 106099993: probable oligoribonuclease isoform X1 [K13288; EC 3.1.-.-]
- pcm (106101762): 5'-3' exoribonuclease 1 [K12618; EC 3.1.13.-]
- Rat1 (106101127): 5'-3' exoribonuclease 2 homolog [K12619; EC 3.1.13.-]
- Non1 (106101396): probable nucleolar GTP-binding protein 1 [K06943]
- Ns2 (106109768): nucleolar GTP-binding protein 2 [K14537]
- Ns1 (106101542): guanine nucleotide-binding protein-like 3 homolog [K14538]
- smid (106108873): nuclear valosin-containing protein-like [K14571]
- 106102118: LOW QUALITY PROTEIN: midasin-like [K14572]
- 106105584: RNA-binding protein 28 [K14573]
- 106104907: RNA-binding protein NOB1 [K11883]
- Ran (106109298): GTP-binding nuclear protein Ran [K07936]
- emb (106106627): exportin-1 [K14290]
- Nmd3 (106103703): 60S ribosomal export protein NMD3 [K07562]
- sbr (106101585): nuclear RNA export factor 1 [K14284]
- 106104307: nuclear RNA export factor 1-like [K14284]
- Nxt1 (106100984): NTF2-related export protein [K14285]
- eIF6 (106108763): eukaryotic translation initiation factor 6 [K03264]
- Sbds (106109211): ribosome maturation protein SBDS [K14574]
- 106104842: elongation factor Tu GTP-binding domain-containing protein 1 [K14536; EC 3.6.5.-]
- Ns3 (106104672): large subunit GTPase 1 homolog [K14539; EC 3.6.1.-]
- 106111622: spermatogenesis-associated protein 5 [K14575]
- Ak6 (106099241): adenylate kinase isoenzyme 6 homolog [K18532; EC 2.7.4.3]
- RIOK1 (106104629): serine/threonine-protein kinase RIO1 [K07178; EC 2.7.11.1]
- RIOK2 (106105098): serine/threonine-protein kinase RIO2 [K07179; EC 2.7.11.1]
